Metabolic network rhea_TRIAD of Trichoplax adhaerens (Trichoplax reptans): one group of reactions.

- 2-deoxy-D-ribose 5-phosphate + a purine nucleobase <=> a purine 2'-deoxyribonucleoside 5'-phosphate + H2O [generic compartment 1]. Genes: TRIADDRAFT_32238
- 2-deoxy-D-ribose 5-phosphate + a pyrimidine nucleobase <=> a pyrimidine 2'-deoxyribonucleoside 5'-phosphate + H2O [generic compartment 1]. Genes: TRIADDRAFT_32238

Group: reactions without an EC number
